A KEGG organism pathway
Organism: Tachyglossus aculeatus (Australian echidna) (Eukaryotes > Animals > Mammals > Monotremata)
Genes are placed on KEGG's reference pathway by orthology. The organism may not use every step.
Only part of this genome's gene assignments is listed here.

Interactions and regulation (reference wiring, genes placed by orthology)
* MC2R binds MRAP.
* AGT activates AGTR1.
* AGTR1 activates GNAQ/GNA11/119946744 [GNA11].
* GNAQ/GNA11/119946744 [GNA11] activates PLCB2 group (PLCB2, PLCB1, PLCB4, PLCB3).
* GNAQ/GNA11/119946744 [GNA11] indirectly inhibits KCNK2.
* PLCB2 group activates D-myo-Inositol 1,4,5-trisphosphate.
* D-myo-Inositol 1,4,5-trisphosphate activates ITPR1/ITPR2/ITPR3.
* KCNK2 indirectly activates CACNA1G/CACNA1I/119942157 [CACNA1H].
* ADCY1 group (ADCY1, ADCY2, ADCY3, ADCY4, ADCY5, ADCY6, ADCY7, ADCY8, ADCY9) activates 3',5'-Cyclic AMP.
* 3',5'-Cyclic AMP activates PRKACB/PRKACA.
* PRKACB/PRKACA inhibits KCNK2.
* PRKACB/PRKACA activates NR5A1, NR4A1, SP1, PBX1 and CREB1 group (CREB1, ATF2, ATF4, CREB3, CREB3L2, CREB3L1, CREB3L4, CREB3L3, CREB5, ATF6B).
* NR5A1 induces expression of 119939998 [CYP11B1], 119938334 [CYP17A], STAR and NCEH1.
* CREB1 group induces expression of STAR, 119939998 [CYP11B1], 119938334 [CYP17A] and NCEH1.
* PBX1 induces expression of 119939998 [CYP11B1], 119938334 [CYP17A], STAR and NCEH1.
* SP1 induces expression of 119939998 [CYP11B1], 119938334 [CYP17A], STAR and NCEH1.
* NR4A1 induces expression of 119939998 [CYP11B1], 119938334 [CYP17A], STAR and NCEH1.
* Calcium cation inhibits KCNK2.

Genes
* HSD3B2 (119938651): 3beta-hydroxy-Delta5-steroid dehydrogenase / steroid Delta-isomerase [K00070; EC 1.1.1.145, 5.3.3.1]
* 119939998: steroid 11beta-monooxygenase [K00497; EC 1.14.15.4]
* 119939372: cholesterol monooxygenase (side-chain-cleaving) [K00498; EC 1.14.15.6]
* 119938334: steroid 17alpha-monooxygenase / 17alpha-hydroxyprogesterone deacetylase [K00512; EC 1.14.14.19, 1.14.14.32]
* 119947396: steroid 21-monooxygenase [K00513; EC 1.14.14.16]
* AGTR1 (119933080): angiotensin II receptor type 1 [K04166]
* MC2R (119928746): melanocortin 2 receptor [K04200]
* PRKACB (119927388): protein kinase A [K04345; EC 2.7.11.11]
* PRKACA (119950232): protein kinase A [K04345; EC 2.7.11.11]
* ATF4 (119937182): cyclic AMP-dependent transcription factor ATF-4 [K04374]
* ATF2 (119932164): cyclic AMP-dependent transcription factor ATF-2 [K04450]
* NR4A1 (119933278): nuclear receptor subfamily 4 group A member 1 [K04465]
* GNAQ (119947837): guanine nucleotide-binding protein G(q) subunit alpha [K04634]
* GNA11 (119919420): guanine nucleotide-binding protein subunit alpha-11 [K04635]
* 119946744: guanine nucleotide-binding protein subunit alpha-11 [K04635]
* SP1 (119933368): transcription factor Sp1 [K04684]
* CACNA1C (119946470): voltage-dependent calcium channel L type alpha-1C [K04850]
* CACNA1D (119919957): voltage-dependent calcium channel L type alpha-1D [K04851]
* CACNA1F (119929550): voltage-dependent calcium channel L type alpha-1F [K04853]
* CACNA1G (119937475): voltage-dependent calcium channel T type alpha-1G [K04854]
* 119942157: voltage-dependent calcium channel T type alpha-1H [K04855]
* CACNA1I (119936626): voltage-dependent calcium channel T type alpha-1I [K04856]
* CACNA1S (119930412): voltage-dependent calcium channel L type alpha-1S [K04857]
* KCNA4 (119943506): potassium voltage-gated channel Shaker-related subfamily A member 4 [K04877]
* KCNK2 (119940775): potassium channel subfamily K member 2 [K04913]
* KCNK3 (119932018): potassium channel subfamily K member 3 [K04914]
* ITPR1 (119950461): inositol 1,4,5-triphosphate receptor type 1 [K04958]
* ITPR2 (119940443): inositol 1,4,5-triphosphate receptor type 2 [K04959]
* ITPR3 (119930914): inositol 1,4,5-triphosphate receptor type 3 [K04960]
* PLCB2 (119920804): phosphatidylinositol phospholipase C, beta [K05858; EC 3.1.4.11]
* PLCB1 (119932112): phosphatidylinositol phospholipase C, beta [K05858; EC 3.1.4.11]
* PLCB4 (119932274): phosphatidylinositol phospholipase C, beta [K05858; EC 3.1.4.11]
* PLCB3 (119943647): phosphatidylinositol phospholipase C, beta [K05858; EC 3.1.4.11]
* CREB1 (119945405): cyclic AMP-responsive element-binding protein 1 [K05870]
* ADCY1 (119940015): adenylate cyclase 1 [K08041; EC 4.6.1.1]
* ADCY2 (119948923): adenylate cyclase 2 [K08042; EC 4.6.1.1]
* ADCY3 (119949275): adenylate cyclase 3 [K08043; EC 4.6.1.1]
* ADCY4 (119920895): adenylate cyclase 4 [K08044; EC 4.6.1.1]
* ADCY5 (119932261): adenylate cyclase 5 [K08045; EC 4.6.1.1]
* ADCY6 (119933229): adenylate cyclase 6 [K08046; EC 4.6.1.1]
* ADCY7 (119934308): adenylate cyclase 7 [K08047; EC 4.6.1.1]
* ADCY8 (119940268): adenylate cyclase 8 [K08048; EC 4.6.1.1]
* ADCY9 (119942302): adenylate cyclase 9 [K08049; EC 4.6.1.1]
* NR5A1 (119926830): steroidogenic factor 1 [K08560]
* CREB5 (119944930): cyclic AMP-responsive element-binding protein 5 [K09047]
* CREB3 (119922901): cyclic AMP-responsive element-binding protein 3 [K09048]
* CREB3L2 (119933643): cyclic AMP-responsive element-binding protein 3 [K09048]
* CREB3L1 (119943363): cyclic AMP-responsive element-binding protein 3 [K09048]
* CREB3L4 (119947006): cyclic AMP-responsive element-binding protein 3 [K09048]
* CREB3L3 (119949635): cyclic AMP-responsive element-binding protein 3 [K09048]
* ATF6B (119947052): cyclic AMP-dependent transcription factor ATF-6 beta [K09049]
* PBX1 (119938181): pre-B-cell leukemia transcription factor 1 [K09355]
* AGT (119941032): angiotensinogen [K09821]
* LDLR (119949205): low-density lipoprotein receptor [K12473]
* SCARB1 (119941833): scavenger receptor class B, member 1 [K13885]
* NCEH1 (119920966): neutral cholesterol ester hydrolase 1 [K14349; EC 3.1.1.-]
* ORAI1 (119942380): calcium release-activated calcium channel protein 1 [K16056]
* STAR (119928196): steroidogenic acute regulatory protein, mitochondrial [K16931]
* PDE8B (119944600): high affinity cAMP-specific and IBMX-insensitive 3',5'-cyclic phosphodiesterase 8 [K18437; EC 3.1.4.53]
* PDE8A (119945822): high affinity cAMP-specific and IBMX-insensitive 3',5'-cyclic phosphodiesterase 8 [K18437; EC 3.1.4.53]
* MRAP (119945282): melanocortin-2 receptor accessory protein [K22398]

This pathway is Cortisol synthesis and secretion - Tachyglossus aculeatus (Australian echidna).
KEGG pathway tacu04927
Class: Organismal Systems > Endocrine system

Cortisol is the main endogenous glucocorticoid, which affects a plethora of physiological functions, e.g., lipid and glucose metabolism, metabolic homeostasis and adaptation to stress. Cortisol production is primarily regulated by corticotropin (ACTH) in zona fasciculata. The stimulatory effect of ACTH on cortisol synthesis depends on cAMP dependent signaling, but also involves membrane depolarization and increased cytosolic Ca2+. Each of cAMP and Ca2+ induces the expression of StAR, stimulating intramitochondrial cholesterol transfer, as well as the steroidogenic enzymes in the pathway from cholesterol to cortisol (e.g., CHE, CYP17A1, CYP11B1).
